AGORA2 Collinsella aerofaciens ERR2230156: Transport, extracellular
Organism: Collinsella aerofaciens ERR2230156
120 reactions and 87 genes.

- 4-Aminobenzoate [extracellular space] + H+ [extracellular space] -> 4-Aminobenzoate [cytosol] + H+ [cytosol]. 4-aminobenzoic acid transport via proton symport, no gene assigned.
- Acetaldehyde [extracellular space] <-> Acetaldehyde [cytosol]. Acetaldehyde Reversible Transport, no gene assigned.
- N-acetyl-D-glucosamine [extracellular space] + H+ [extracellular space] -> N-acetyl-D-glucosamine [cytosol] + H+ [cytosol]. N-acetylglucosamine transport via proton symport irreversible, no gene assigned.
- N-acetyl-D-glucosamine [extracellular space] + Phosphoenolpyruvate [cytosol] -> N-acetyl-D-glucosamine 6-phosphate(2-) [cytosol] + Pyruvate [cytosol]. N-Acetyl-D-glucosamine transport via PEP:Pyr PTS (EC 2.7.1.69), encoded by ERR2230156.contigs.RAST.CDS.1944 and unknown genes and ERR2230156.contigs.RAST.CDS.1945.
- N-acetylneuraminate [extracellular space] + ATP [cytosol] + H2O [cytosol] -> N-acetylneuraminate [cytosol] + ADP [cytosol] + H+ [cytosol] + phosphate [cytosol]. N-acetylneuraminic acid uptake via ABC transporter, no gene assigned.
- Acetate [extracellular space] <-> Acetate [cytosol]. acetate transporter, no gene assigned.
- Adenine [extracellular space] + H+ [extracellular space] -> Adenine [cytosol] + H+ [cytosol]. adenine transport in via proton symport, no gene assigned.
- Adenosylcobalamin [extracellular space] + ATP [cytosol] + H2O [cytosol] -> Adenosylcobalamin [cytosol] + ADP [cytosol] + H+ [cytosol] + phosphate [cytosol]. Adenosylcobalamin transport via ABC system, encoded by ERR2230156.contigs.RAST.CDS.1954 and ERR2230156.contigs.RAST.CDS.1952 and ERR2230156.contigs.RAST.CDS.1953.
- L-alanyl-L-aspartate [extracellular space] + ATP [cytosol] + H2O [cytosol] -> ADP [cytosol] + L-alanyl-L-aspartate [cytosol] + H+ [cytosol] + phosphate [cytosol]. L-alanyl-L-aspartate transport via ABC system, encoded by (ERR2230156.contigs.RAST.CDS.376 or ERR2230156.contigs.RAST.CDS.359) or ERR2230156.contigs.RAST.CDS.375 or (ERR2230156.contigs.RAST.CDS.356 or ERR2230156.contigs.RAST.CDS.372).
- L-alanyl-L-glutamine [extracellular space] + ATP [cytosol] + H2O [cytosol] -> ADP [cytosol] + L-alanyl-L-glutamine [cytosol] + H+ [cytosol] + phosphate [cytosol]. L-alanyl-L-glutamine transport via ABC system, encoded by (ERR2230156.contigs.RAST.CDS.359 or ERR2230156.contigs.RAST.CDS.376) or ERR2230156.contigs.RAST.CDS.375 or (ERR2230156.contigs.RAST.CDS.356 or ERR2230156.contigs.RAST.CDS.372).
- L-alanyl-L-glutamate [extracellular space] + ATP [cytosol] + H2O [cytosol] -> ADP [cytosol] + L-alanyl-L-glutamate [cytosol] + H+ [cytosol] + phosphate [cytosol]. L-alanyl-L-glutamate transport via ABC system, encoded by (ERR2230156.contigs.RAST.CDS.359 or ERR2230156.contigs.RAST.CDS.376) or ERR2230156.contigs.RAST.CDS.375 or (ERR2230156.contigs.RAST.CDS.356 or ERR2230156.contigs.RAST.CDS.372).
- L-alanylglycine [extracellular space] + ATP [cytosol] + H2O [cytosol] -> ADP [cytosol] + L-alanylglycine [cytosol] + H+ [cytosol] + phosphate [cytosol]. L-alanylglycine transport via ABC system, encoded by (ERR2230156.contigs.RAST.CDS.376 or ERR2230156.contigs.RAST.CDS.359) or ERR2230156.contigs.RAST.CDS.375 or (ERR2230156.contigs.RAST.CDS.372 or ERR2230156.contigs.RAST.CDS.356).
- L-alanyl-L-histidine [extracellular space] + ATP [cytosol] + H2O [cytosol] -> ADP [cytosol] + L-alanyl-L-histidine [cytosol] + H+ [cytosol] + phosphate [cytosol]. L-alanyl-L-histidine transport via ABC system, encoded by (ERR2230156.contigs.RAST.CDS.376 or ERR2230156.contigs.RAST.CDS.359) or ERR2230156.contigs.RAST.CDS.375 or (ERR2230156.contigs.RAST.CDS.372 or ERR2230156.contigs.RAST.CDS.356).
- L-alanyl-L-leucine [extracellular space] + ATP [cytosol] + H2O [cytosol] -> ADP [cytosol] + L-alanyl-L-leucine [cytosol] + H+ [cytosol] + phosphate [cytosol]. L-alanyl-L-leucine transport via ABC system, encoded by (ERR2230156.contigs.RAST.CDS.376 or ERR2230156.contigs.RAST.CDS.359) or ERR2230156.contigs.RAST.CDS.375 or (ERR2230156.contigs.RAST.CDS.372 or ERR2230156.contigs.RAST.CDS.356).
- L-alanyl-L-threonine [extracellular space] + ATP [cytosol] + H2O [cytosol] -> ADP [cytosol] + L-alanyl-L-threonine [cytosol] + H+ [cytosol] + phosphate [cytosol]. L-alanyl-L-threonine transport via ABC system, encoded by (ERR2230156.contigs.RAST.CDS.376 or ERR2230156.contigs.RAST.CDS.359) or ERR2230156.contigs.RAST.CDS.375 or (ERR2230156.contigs.RAST.CDS.372 or ERR2230156.contigs.RAST.CDS.356).
- L-alanine [extracellular space] + H+ [extracellular space] <-> L-alanine [cytosol] + H+ [cytosol]. L-Alanine Reversible Transport via Proton Symport, no gene assigned.
- Arbutin [extracellular space] + Phosphoenolpyruvate [cytosol] -> Arbutin 6-phosphate [cytosol] + Pyruvate [cytosol]. arbutin transport via PEP:Pyr PTS, encoded by (ERR2230156.contigs.RAST.CDS.1039 or ERR2230156.contigs.RAST.CDS.1051 or ERR2230156.contigs.RAST.CDS.252) and (ERR2230156.contigs.RAST.CDS.252 or ERR2230156.contigs.RAST.CDS.1051 or ERR2230156.contigs.RAST.CDS.1039) and (ERR2230156.contigs.RAST.CDS.1039 or ERR2230156.contigs.RAST.CDS.1051 or ERR2230156.contigs.RAST.CDS.252) and ERR2230156.contigs.RAST.CDS.1944 and ERR2230156.contigs.RAST.CDS.1945.
- L-arabinose [extracellular space] + ATP [cytosol] + H2O [cytosol] -> ADP [cytosol] + L-arabinose [cytosol] + H+ [cytosol] + phosphate [cytosol]. L-arabinose transport via ABC system (EC 3.6.3.17), encoded by (ERR2230156.contigs.RAST.CDS.147 and ERR2230156.contigs.RAST.CDS.146 and ERR2230156.contigs.RAST.CDS.145) or ERR2230156.contigs.RAST.CDS.148.
- L-asparagine [extracellular space] + H+ [extracellular space] <-> L-asparagine [cytosol] + H+ [cytosol]. L-asparagine reversible transport via proton symport, no gene assigned.
- L-aspartate [extracellular space] + H+ [extracellular space] <-> L-aspartate [cytosol] + H+ [cytosol]. L-aspartate reversible transport via proton symport, no gene assigned.
- ATP [cytosol] + Biotin [extracellular space] + H2O [cytosol] -> ADP [cytosol] + Biotin [cytosol] + H+ [cytosol] + phosphate [cytosol]. Biotin transport via ABC system, no gene assigned.
- calcium(2+) [extracellular space] + H+ [cytosol] -> calcium(2+) [cytosol] + H+ [extracellular space]. Calcium transport via proton antiport, irreversible, no gene assigned.
- ATP [cytosol] + Cob(I)alamin [extracellular space] + H2O [cytosol] -> ADP [cytosol] + Cob(I)alamin [cytosol] + H+ [cytosol] + phosphate [cytosol]. Cob(1)alamin transport via ABC system (EC 3.6.3.33), encoded by ERR2230156.contigs.RAST.CDS.1953 and unknown gene and ERR2230156.contigs.RAST.CDS.1954 and ERR2230156.contigs.RAST.CDS.1952.
- ATP [cytosol] + Cob(II)alamin [extracellular space] + H2O [cytosol] -> ADP [cytosol] + Cob(II)alamin [cytosol] + H+ [cytosol] + phosphate [cytosol]. Cob(II)alamin transport via ABC system, encoded by ERR2230156.contigs.RAST.CDS.1953 and ERR2230156.contigs.RAST.CDS.1952 and ERR2230156.contigs.RAST.CDS.1954.
- ATP [cytosol] + Cadmium [cytosol] + H2O [cytosol] -> ADP [cytosol] + Cadmium [extracellular space] + H+ [cytosol] + phosphate [cytosol]. cadmium transport out via ABC system (EC 3.6.3.3, 3.6.3.46), encoded by ERR2230156.contigs.RAST.CDS.183 or ERR2230156.contigs.RAST.CDS.898 or ERR2230156.contigs.RAST.CDS.1031.
- ATP [cytosol] + L-cysteinylglycine [extracellular space] + H2O [cytosol] -> ADP [cytosol] + L-cysteinylglycine [cytosol] + H+ [cytosol] + phosphate [cytosol]. L-cysteinylglycine transport via ABC system, encoded by (ERR2230156.contigs.RAST.CDS.359 or ERR2230156.contigs.RAST.CDS.376) or ERR2230156.contigs.RAST.CDS.375 or (ERR2230156.contigs.RAST.CDS.356 or ERR2230156.contigs.RAST.CDS.372).
- CO2 [extracellular space] <-> CO2 [cytosol]. CO2 Transporter via Diffusion, no gene assigned.
- Co2+ [cytosol] <-> Co2+ [extracellular space]. cobalt transport in/out via permease (no H+), no gene assigned.
- L-cysteine [extracellular space] + H+ [extracellular space] <-> L-cysteine [cytosol] + H+ [cytosol]. L-cysteine reversible transport via proton symport, no gene assigned.
- meso-2,6-Diaminoheptanedioate [extracellular space] + ATP [cytosol] + H2O [cytosol] -> meso-2,6-Diaminoheptanedioate [cytosol] + ADP [cytosol] + H+ [cytosol] + phosphate [cytosol]. M-diaminopimelic acid ABC transport, no gene assigned.
- 2-Dehydro-3-deoxy-D-gluconate [extracellular space] + H+ [extracellular space] <-> 2-Dehydro-3-deoxy-D-gluconate [cytosol] + H+ [cytosol]. 2-dehydro-3-deoxy-D-gluconate transport via proton symport, reversible, encoded by ERR2230156.contigs.RAST.CDS.1193 or ERR2230156.contigs.RAST.CDS.1387.
- H+ [extracellular space] + D-lactate [extracellular space] <-> H+ [cytosol] + D-lactate [cytosol]. D-Lactate Transport via Proton Symport, no gene assigned.
- Ethanol [extracellular space] + H+ [extracellular space] <-> Ethanol [cytosol] + H+ [cytosol]. ethanol reversible transport via proton symport, no gene assigned.
- ATP [cytosol] + Fe2+ [extracellular space] + H2O [cytosol] -> ADP [cytosol] + Fe2+ [cytosol] + H+ [cytosol] + phosphate [cytosol]. iron (II) transport via ABC system, encoded by ERR2230156.contigs.RAST.CDS.599 or ERR2230156.contigs.RAST.CDS.985.
- ATP [cytosol] + Fe3+ [extracellular space] + H2O [cytosol] -> ADP [cytosol] + Fe3+ [cytosol] + H+ [cytosol] + phosphate [cytosol]. iron (III) transport via ABC system (EC 3.6.3.30), no gene assigned.
- Folate [extracellular space] + H+ [extracellular space] <-> Folate [cytosol] + H+ [cytosol]. Folate Transport via Proton Symport, no gene assigned.
- Formate [extracellular space] + H+ [extracellular space] <-> Formate [cytosol] + H+ [cytosol]. formate transport in via proton symport, encoded by ERR2230156.contigs.RAST.CDS.830.
- D-Fructose [extracellular space] + Phosphoenolpyruvate [cytosol] -> D-Fructose 1-phosphate [cytosol] + Pyruvate [cytosol]. D-fructose transport via PEP:Pyr PTS, encoded by ERR2230156.contigs.RAST.CDS.1944 and (ERR2230156.contigs.RAST.CDS.1860 or ERR2230156.contigs.RAST.CDS.1943) and ERR2230156.contigs.RAST.CDS.1945 and (ERR2230156.contigs.RAST.CDS.1943 or ERR2230156.contigs.RAST.CDS.1860) and (ERR2230156.contigs.RAST.CDS.1860 or ERR2230156.contigs.RAST.CDS.1943).
- galactitol [extracellular space] + Phosphoenolpyruvate [cytosol] -> Galactitol 1-phosphate [cytosol] + Pyruvate [cytosol]. Galactitol transport via PEP:Pyr PTS, encoded by ERR2230156.contigs.RAST.CDS.1944 and unknown genes and ERR2230156.contigs.RAST.CDS.1945 and unknown gene.
- ATP [cytosol] + D-Galactose [extracellular space] + H2O [cytosol] -> ADP [cytosol] + D-Galactose [cytosol] + H+ [cytosol] + phosphate [cytosol]. D-galactose transport via ABC system (EC 3.6.3.17), no gene assigned.
- D-Glucosamine [extracellular space] + Phosphoenolpyruvate [cytosol] -> D-Glucosamine 6-phosphate [cytosol] + Pyruvate [cytosol]. D-glucosamine transport via PEP:Pyr PTS, encoded by ERR2230156.contigs.RAST.CDS.1945 and ERR2230156.contigs.RAST.CDS.1944.
- D-Glucosamine [extracellular space] + H+ [extracellular space] <-> D-Glucosamine [cytosol] + H+ [cytosol]. glucosamine transport (proton symport), no gene assigned.
- ATP [cytosol] + D-glucose [extracellular space] + H2O [cytosol] -> ADP [cytosol] + D-glucose [cytosol] + H+ [cytosol] + phosphate [cytosol]. D-glucose transport via ABC system (EC 3.6.3.17), encoded by (ERR2230156.contigs.RAST.CDS.147 and ERR2230156.contigs.RAST.CDS.146 and ERR2230156.contigs.RAST.CDS.145) or ERR2230156.contigs.RAST.CDS.148.
- D-glucose [extracellular space] + Phosphoenolpyruvate [cytosol] -> D-Glucose 6-phosphate [cytosol] + Pyruvate [cytosol]. D-glucose transport via PEP:Pyr PTS, encoded by (ERR2230156.contigs.RAST.CDS.1945 and unknown genes and ERR2230156.contigs.RAST.CDS.1944) or ((ERR2230156.contigs.RAST.CDS.142 or ERR2230156.contigs.RAST.CDS.905) and (ERR2230156.contigs.RAST.CDS.142 or ERR2230156.contigs.RAST.CDS.905)).
- ATP [cytosol] + L-glutamine [extracellular space] + H2O [cytosol] -> ADP [cytosol] + L-glutamine [cytosol] + H+ [cytosol] + phosphate [cytosol]. L-glutamine transport via ABC system (EC 3.6.3.21), encoded by (ERR2230156.contigs.RAST.CDS.1147 or ERR2230156.contigs.RAST.CDS.1487) and unknown genes.
- L-glutamate [extracellular space] + H+ [extracellular space] <-> L-glutamate [cytosol] + H+ [cytosol]. L-glutamate transport via proton symport, reversible, no gene assigned.
- ATP [cytosol] + Glycyl-L-asparagine [extracellular space] + H2O [cytosol] -> ADP [cytosol] + Glycyl-L-asparagine [cytosol] + H+ [cytosol] + phosphate [cytosol]. Glycyl-L-asparagine transport via ABC system, encoded by (ERR2230156.contigs.RAST.CDS.359 or ERR2230156.contigs.RAST.CDS.376) or ERR2230156.contigs.RAST.CDS.375 or (ERR2230156.contigs.RAST.CDS.372 or ERR2230156.contigs.RAST.CDS.356).
- ATP [cytosol] + Glycyl-L-aspartate [extracellular space] + H2O [cytosol] -> ADP [cytosol] + Glycyl-L-aspartate [cytosol] + H+ [cytosol] + phosphate [cytosol]. Glycyl-L-aspartate transport via ABC system, encoded by (ERR2230156.contigs.RAST.CDS.359 or ERR2230156.contigs.RAST.CDS.376) or ERR2230156.contigs.RAST.CDS.375 or (ERR2230156.contigs.RAST.CDS.372 or ERR2230156.contigs.RAST.CDS.356).
- ATP [cytosol] + Gly-Cys [extracellular space] + H2O [cytosol] -> ADP [cytosol] + Gly-Cys [cytosol] + H+ [cytosol] + phosphate [cytosol]. Gly-Cys ABC transporter, encoded by (ERR2230156.contigs.RAST.CDS.359 or ERR2230156.contigs.RAST.CDS.376) or ERR2230156.contigs.RAST.CDS.375 or (ERR2230156.contigs.RAST.CDS.356 or ERR2230156.contigs.RAST.CDS.372).
- Glycerol [cytosol] <-> Glycerol [extracellular space]. Glycerol Transport via Channel, encoded by ERR2230156.contigs.RAST.CDS.622.
- ATP [cytosol] + Glycyl-L-glutamine [extracellular space] + H2O [cytosol] -> ADP [cytosol] + Glycyl-L-glutamine [cytosol] + H+ [cytosol] + phosphate [cytosol]. Glycyl-L-glutamine transport via ABC system, encoded by (ERR2230156.contigs.RAST.CDS.376 or ERR2230156.contigs.RAST.CDS.359) or ERR2230156.contigs.RAST.CDS.375 or (ERR2230156.contigs.RAST.CDS.356 or ERR2230156.contigs.RAST.CDS.372).
- ATP [cytosol] + Glycyl-L-glutamate [extracellular space] + H2O [cytosol] -> ADP [cytosol] + Glycyl-L-glutamate [cytosol] + H+ [cytosol] + phosphate [cytosol]. Glycyl-L-glutamate transport via ABC system, encoded by (ERR2230156.contigs.RAST.CDS.376 or ERR2230156.contigs.RAST.CDS.359) or ERR2230156.contigs.RAST.CDS.375 or (ERR2230156.contigs.RAST.CDS.356 or ERR2230156.contigs.RAST.CDS.372).
- Glycylleucine [extracellular space] + H+ [extracellular space] -> Glycylleucine [cytosol] + H+ [cytosol]. Transport of Glycylleucine by the Apical Pept1 Amino Acid Transporters, encoded by (ERR2230156.contigs.RAST.CDS.376 or ERR2230156.contigs.RAST.CDS.359) or ERR2230156.contigs.RAST.CDS.375 or (ERR2230156.contigs.RAST.CDS.372 or ERR2230156.contigs.RAST.CDS.356).
- ATP [cytosol] + Glycyl-L-methionine [extracellular space] + H2O [cytosol] -> ADP [cytosol] + Glycyl-L-methionine [cytosol] + H+ [cytosol] + phosphate [cytosol]. Glycyl-L-methionine transport via ABC system, encoded by (ERR2230156.contigs.RAST.CDS.376 or ERR2230156.contigs.RAST.CDS.359) or ERR2230156.contigs.RAST.CDS.375 or (ERR2230156.contigs.RAST.CDS.372 or ERR2230156.contigs.RAST.CDS.356).
- ATP [cytosol] + Glycylphenylalanine [extracellular space] + H2O [cytosol] -> ADP [cytosol] + Glycylphenylalanine [cytosol] + H+ [cytosol] + phosphate [cytosol]. Glycyl-L-phenylalanine transport via ABC system, encoded by (ERR2230156.contigs.RAST.CDS.359 or ERR2230156.contigs.RAST.CDS.376) or ERR2230156.contigs.RAST.CDS.375 or (ERR2230156.contigs.RAST.CDS.372 or ERR2230156.contigs.RAST.CDS.356).
- ATP [cytosol] + Glycylproline [extracellular space] + H2O [cytosol] -> ADP [cytosol] + Glycylproline [cytosol] + H+ [cytosol] + phosphate [cytosol]. Glycyl-L-proline transport via ABC system, encoded by (ERR2230156.contigs.RAST.CDS.359 or ERR2230156.contigs.RAST.CDS.376) or ERR2230156.contigs.RAST.CDS.375 or (ERR2230156.contigs.RAST.CDS.356 or ERR2230156.contigs.RAST.CDS.372).
- ATP [cytosol] + Glycyl-L-tyrosine [extracellular space] + H2O [cytosol] -> ADP [cytosol] + Glycyl-L-tyrosine [cytosol] + H+ [cytosol] + phosphate [cytosol]. Glycyl-L-tyrosine transport via ABC system, encoded by (ERR2230156.contigs.RAST.CDS.376 or ERR2230156.contigs.RAST.CDS.359) or ERR2230156.contigs.RAST.CDS.375 or (ERR2230156.contigs.RAST.CDS.356 or ERR2230156.contigs.RAST.CDS.372).
- Glycine [extracellular space] + H+ [extracellular space] <-> Glycine [cytosol] + H+ [cytosol]. Glycine Reversible Transport via Proton Symport, no gene assigned.
- Guanine [extracellular space] + H+ [extracellular space] -> Guanine [cytosol] + H+ [cytosol]. guanine transport in via proton symport, no gene assigned.
- H2O [extracellular space] <-> H2O [cytosol]. H2O Transport via Diffusion, no gene assigned.
- Hydrogen [cytosol] <-> Hydrogen [extracellular space]. hydrogen transport, no gene assigned.
- ATP [cytosol] + H2O [cytosol] + Protoheme [extracellular space] -> ADP [cytosol] + H+ [cytosol] + Protoheme [cytosol] + phosphate [cytosol]. Heme transport via ABC system (EC 3.6.3.41), no gene assigned.
- ATP [cytosol] + H2O [cytosol] + Hg2+ [cytosol] -> ADP [cytosol] + H+ [cytosol] + Hg2+ [extracellular space] + phosphate [cytosol]. Mercury (Hg+2) ABC transporter, encoded by ERR2230156.contigs.RAST.CDS.898 or ERR2230156.contigs.RAST.CDS.1031 or ERR2230156.contigs.RAST.CDS.183.
- ATP [cytosol] + H2O [cytosol] + potassium [extracellular space] -> ADP [cytosol] + H+ [extracellular space] + potassium [cytosol] + phosphate [cytosol]. H+/K+ Gastric/Non-Gastric P-ATPase And ABC ATPase (EC 3.6.3.10, 3.6.3.12), encoded by ERR2230156.contigs.RAST.CDS.991 or ERR2230156.contigs.RAST.CDS.990 or ERR2230156.contigs.RAST.CDS.992.
- potassium [extracellular space] <-> potassium [cytosol]. potassium transport via uniport reversible (facilitated diffusion), no gene assigned.
- H+ [extracellular space] + potassium [extracellular space] + Zinc [cytosol] <-> H+ [cytosol] + potassium [cytosol] + Zinc [extracellular space]. Zinc transport out via antiport, no gene assigned.
- Hypoxanthine [extracellular space] <-> Hypoxanthine [cytosol]. Hypoxanthine Transport, encoded by ERR2230156.contigs.RAST.CDS.91.
- ATP [cytosol] + H2O [cytosol] + L-isoleucine [extracellular space] -> ADP [cytosol] + H+ [cytosol] + L-isoleucine [cytosol] + phosphate [cytosol]. L-isoleucine transport via ABC system, encoded by ERR2230156.contigs.RAST.CDS.1375 or (ERR2230156.contigs.RAST.CDS.1379 or ERR2230156.contigs.RAST.CDS.1380) or ERR2230156.contigs.RAST.CDS.1377 or ERR2230156.contigs.RAST.CDS.1376 or ERR2230156.contigs.RAST.CDS.1378.
- H+ [extracellular space] + L-isoleucine [extracellular space] <-> H+ [cytosol] + L-isoleucine [cytosol]. L-isoleucine reversible transport via proton symport, encoded by ERR2230156.contigs.RAST.CDS.828.
- ATP [cytosol] + H2O [cytosol] + Chicory inulin [extracellular space] -> ADP [cytosol] + H+ [cytosol] + Chicory inulin [cytosol] + phosphate [cytosol]. Inulin import through ABC transport system, no gene assigned.
- Lactose [extracellular space] + Phosphoenolpyruvate [cytosol] -> Lactose 6-phosphate [cytosol] + Pyruvate [cytosol]. Lactose transport via PEP:Pyr PTS (EC 2.8.3.1), encoded by (ERR2230156.contigs.RAST.CDS.1234 or ERR2230156.contigs.RAST.CDS.1232 or ERR2230156.contigs.RAST.CDS.1228) or ERR2230156.contigs.RAST.CDS.1226 or (ERR2230156.contigs.RAST.CDS.1228 or ERR2230156.contigs.RAST.CDS.1232 or ERR2230156.contigs.RAST.CDS.1234).
- ATP [cytosol] + H2O [cytosol] + L-leucine [extracellular space] -> ADP [cytosol] + H+ [cytosol] + L-leucine [cytosol] + phosphate [cytosol]. L-leucine transport via ABC system, encoded by ERR2230156.contigs.RAST.CDS.1375 or (ERR2230156.contigs.RAST.CDS.1380 or ERR2230156.contigs.RAST.CDS.1379) or ERR2230156.contigs.RAST.CDS.1377 or ERR2230156.contigs.RAST.CDS.1376 or ERR2230156.contigs.RAST.CDS.1378.
- H+ [extracellular space] + L-leucine [extracellular space] <-> H+ [cytosol] + L-leucine [cytosol]. L-leucine reversible transport via proton symport, encoded by ERR2230156.contigs.RAST.CDS.828.
- H+ [extracellular space] + L-lysine [extracellular space] <-> H+ [cytosol] + L-lysine [cytosol]. L-lysine reversible transport via proton symport, no gene assigned.
- H+ [extracellular space] + L-lactate [extracellular space] <-> H+ [cytosol] + L-lactate [cytosol]. L-Lactate Reversible Transport via Proton Symport, no gene assigned.
- ATP [cytosol] + H2O [cytosol] + maltotriose [extracellular space] -> ADP [cytosol] + H+ [cytosol] + maltotriose [cytosol] + phosphate [cytosol]. Maltotriose transport via ABC system (EC 3.6.3), no gene assigned.
- ATP [cytosol] + H2O [cytosol] + Maltose [extracellular space] -> ADP [cytosol] + H+ [cytosol] + Maltose [cytosol] + phosphate [cytosol]. maltose transport via ABC system (EC 3.6.3.19), encoded by (ERR2230156.contigs.RAST.CDS.147 and ERR2230156.contigs.RAST.CDS.145 and ERR2230156.contigs.RAST.CDS.146) or ERR2230156.contigs.RAST.CDS.148.
- Maltose [extracellular space] + Phosphoenolpyruvate [cytosol] -> Maltose 6-phosphate [cytosol] + Pyruvate [cytosol]. maltose transport via PEP:Pyr PTS, encoded by (ERR2230156.contigs.RAST.CDS.905 or ERR2230156.contigs.RAST.CDS.142) and ERR2230156.contigs.RAST.CDS.1944 and (ERR2230156.contigs.RAST.CDS.905 or ERR2230156.contigs.RAST.CDS.142) and ERR2230156.contigs.RAST.CDS.1945.
- ATP [cytosol] + H2O [cytosol] + D-Mannose [extracellular space] -> ADP [cytosol] + H+ [cytosol] + D-Mannose [cytosol] + phosphate [cytosol]. mannose transport via ABC transporter, no gene assigned.
- D-Mannose [extracellular space] + Phosphoenolpyruvate [cytosol] -> D-Mannose 6-phosphate [cytosol] + Pyruvate [cytosol]. D-mannose transport via PEP:Pyr PTS, encoded by (ERR2230156.contigs.RAST.CDS.209 or ERR2230156.contigs.RAST.CDS.26 or ERR2230156.contigs.RAST.CDS.739) or (ERR2230156.contigs.RAST.CDS.1945 and (ERR2230156.contigs.RAST.CDS.737 or ERR2230156.contigs.RAST.CDS.29 or ERR2230156.contigs.RAST.CDS.74 or ERR2230156.contigs.RAST.CDS.1865) and (ERR2230156.contigs.RAST.CDS.737 or ERR2230156.contigs.RAST.CDS.1865 or ERR2230156.contigs.RAST.CDS.74 or ERR2230156.contigs.RAST.CDS.28) and ERR2230156.contigs.RAST.CDS.1944 and (ERR2230156.contigs.RAST.CDS.210 or ERR2230156.contigs.RAST.CDS.738 or ERR2230156.contigs.RAST.CDS.27 or ERR2230156.contigs.RAST.CDS.1865)).
- ATP [cytosol] + H2O [cytosol] + L-methionyl-L-alanine [extracellular space] -> ADP [cytosol] + H+ [cytosol] + L-methionyl-L-alanine [cytosol] + phosphate [cytosol]. L-methionyl-L-alanine transport via ABC system, encoded by (ERR2230156.contigs.RAST.CDS.376 or ERR2230156.contigs.RAST.CDS.359) or ERR2230156.contigs.RAST.CDS.375 or (ERR2230156.contigs.RAST.CDS.372 or ERR2230156.contigs.RAST.CDS.356).
- H+ [extracellular space] + L-methionine [extracellular space] <-> H+ [cytosol] + L-methionine [cytosol]. L-methionine reversible transport via proton symport, no gene assigned.
- ATP [cytosol] + H2O [cytosol] + magnesium [extracellular space] -> ADP [cytosol] + H+ [cytosol] + magnesium [cytosol] + phosphate [cytosol]. magnesium transport via ABC system (EC 3.6.3.2), no gene assigned.
- Menaquinone 7 [extracellular space] -> Menaquinone 7 [cytosol]. Menaquinone secretion (menaquinone 7), no gene assigned.
- D-Mannitol [extracellular space] + Phosphoenolpyruvate [cytosol] -> D-Mannitol 1-phosphate [cytosol] + Pyruvate [cytosol]. mannitol transport via PEP:Pyr PTS, encoded by unknown gene and ERR2230156.contigs.RAST.CDS.1945 and unknown genes and ERR2230156.contigs.RAST.CDS.1944.
- H+ [extracellular space] + Mn2+ [extracellular space] -> H+ [cytosol] + Mn2+ [cytosol]. manganese transport in via proton symport, encoded by ERR2230156.contigs.RAST.CDS.51 or ERR2230156.contigs.RAST.CDS.889.
- H+ [cytosol] + Nicotinate [cytosol] <-> H+ [extracellular space] + Nicotinate [extracellular space]. Nicotinic acid transport by proton symport reversible, no gene assigned.
- H+ [extracellular space] + Sodium [cytosol] <-> H+ [cytosol] + Sodium [extracellular space]. Sodium Proton Antiporter (H:Na Is 1:1), encoded by ERR2230156.contigs.RAST.CDS.330.
- Ammonium [extracellular space] <-> Ammonium [cytosol]. Transport of Ammonium ion (EC 3.2.1.18), no gene assigned.
- ATP [cytosol] + H2O [cytosol] + Nitrate [extracellular space] -> ADP [cytosol] + H+ [cytosol] + Nitrate [cytosol] + phosphate [cytosol]. nitrate transport via ABC system, encoded by ERR2230156.contigs.RAST.CDS.909.
- O2 [extracellular space] -> O2 [cytosol]. O2 transport in via diffusion, no gene assigned.
- ATP [cytosol] + H2O [cytosol] + Lead [cytosol] -> ADP [cytosol] + H+ [cytosol] + Lead [extracellular space] + phosphate [cytosol]. Lead (Pb+2) ABC transporter, encoded by ERR2230156.contigs.RAST.CDS.1031 or ERR2230156.contigs.RAST.CDS.898 or ERR2230156.contigs.RAST.CDS.183.
- ATP [cytosol] + H2O [cytosol] + phosphate [extracellular space] -> ADP [cytosol] + H+ [cytosol] + 2 phosphate [cytosol]. phosphate transport via ABC system (EC 3.6.3.27), encoded by (ERR2230156.contigs.RAST.CDS.776 or ERR2230156.contigs.RAST.CDS.190) and (ERR2230156.contigs.RAST.CDS.187 or ERR2230156.contigs.RAST.CDS.638 or ERR2230156.contigs.RAST.CDS.779) and (ERR2230156.contigs.RAST.CDS.778 or ERR2230156.contigs.RAST.CDS.188) and (ERR2230156.contigs.RAST.CDS.777 or ERR2230156.contigs.RAST.CDS.189).
- H+ [extracellular space] + phosphate [extracellular space] <-> H+ [cytosol] + phosphate [cytosol]. Transport of Orthophosphate (EC 3.2.1.18), encoded by ERR2230156.contigs.RAST.CDS.787.
- ATP [cytosol] + H2O [cytosol] + (R)-Pantothenate [extracellular space] -> ADP [cytosol] + H+ [cytosol] + phosphate [cytosol] + (R)-Pantothenate [cytosol]. Pantothenate transport via ECF transporter, no gene assigned.
- H+ [cytosol] + Diphosphate [cytosol] -> H+ [extracellular space] + Diphosphate [extracellular space]. Diphosphate export via proton symport, encoded by ERR2230156.contigs.RAST.CDS.787.
- H+ [extracellular space] + L-proline [extracellular space] <-> H+ [cytosol] + L-proline [cytosol]. L-Proline Reversible Transport via Proton Symport, no gene assigned.
- ATP [cytosol] + H2O [cytosol] + Pyridoxamine [extracellular space] -> ADP [cytosol] + H+ [cytosol] + phosphate [cytosol] + Pyridoxamine [cytosol]. Pyridoxamine transport via ECF transporter, no gene assigned.
- ATP [cytosol] + H2O [cytosol] + Pyridoxine [extracellular space] -> ADP [cytosol] + H+ [cytosol] + phosphate [cytosol] + Pyridoxine [cytosol]. Pyridoxine transport via ECF transporter, no gene assigned.
- H+ [extracellular space] + Riboflavin [extracellular space] <-> H+ [cytosol] + Riboflavin [cytosol]. riboflavin transport in via proton symport reversible, encoded by ERR2230156.contigs.RAST.CDS.1113.
- Phosphoenolpyruvate [cytosol] + Salicin [extracellular space] -> Pyruvate [cytosol] + Salicin 6-phosphate [cytosol]. salicin transport via PEP:Pyr PTS, encoded by ERR2230156.contigs.RAST.CDS.1945 and (ERR2230156.contigs.RAST.CDS.1039 or ERR2230156.contigs.RAST.CDS.252 or ERR2230156.contigs.RAST.CDS.1051) and (ERR2230156.contigs.RAST.CDS.1051 or ERR2230156.contigs.RAST.CDS.252 or ERR2230156.contigs.RAST.CDS.1039) and (ERR2230156.contigs.RAST.CDS.1051 or ERR2230156.contigs.RAST.CDS.252 or ERR2230156.contigs.RAST.CDS.1039) and ERR2230156.contigs.RAST.CDS.1944.
- Phosphoenolpyruvate [cytosol] + D-glucitol [extracellular space] -> Pyruvate [cytosol] + D-Sorbitol 6-phosphate [cytosol]. D sorbitol transport via PEPPyr PTS, encoded by unknown gene and ERR2230156.contigs.RAST.CDS.1945 and unknown gene and ERR2230156.contigs.RAST.CDS.1944 and unknown gene.
- H+ [extracellular space] + L-serine [extracellular space] <-> H+ [cytosol] + L-serine [cytosol]. L-serine reversible transport via proton symport, no gene assigned.
- H+ [extracellular space] + sulfate [extracellular space] <-> H+ [cytosol] + sulfate [cytosol]. sulfate transport in via proton symport, no gene assigned.
- ATP [cytosol] + H2O [cytosol] + Spermidine [extracellular space] -> ADP [cytosol] + H+ [cytosol] + phosphate [cytosol] + Spermidine [cytosol]. spermidine transport via ABC system (EC 3.6.3.31), no gene assigned.
- H+ [extracellular space] + Succinate [extracellular space] <-> H+ [cytosol] + Succinate [cytosol]. succinate transport via proton symport, no gene assigned.
- Phosphoenolpyruvate [cytosol] + Sucrose [extracellular space] -> Pyruvate [cytosol] + Sucrose 6-phosphate [cytosol]. sucrose transport via PEP:Pyr PTS (EC 2.7.1.69), encoded by (ERR2230156.contigs.RAST.CDS.881 or ERR2230156.contigs.RAST.CDS.1899 or ERR2230156.contigs.RAST.CDS.1892 or ERR2230156.contigs.RAST.CDS.1188) and ERR2230156.contigs.RAST.CDS.1945 and (ERR2230156.contigs.RAST.CDS.881 or ERR2230156.contigs.RAST.CDS.1899 or ERR2230156.contigs.RAST.CDS.1188 or ERR2230156.contigs.RAST.CDS.1892) and ERR2230156.contigs.RAST.CDS.1944.
- ATP [cytosol] + H2O [cytosol] + Taurine [extracellular space] -> ADP [cytosol] + H+ [cytosol] + phosphate [cytosol] + Taurine [cytosol]. taurine transport via ABC system (EC 3.6.3.36), encoded by ERR2230156.contigs.RAST.CDS.909.
- H+ [cytosol] + Thiamin [extracellular space] <-> H+ [extracellular space] + Thiamin [cytosol]. Thiamine Transport in via Proton Antiport, no gene assigned.
- H+ [extracellular space] + L-threonine [extracellular space] <-> H+ [cytosol] + L-threonine [cytosol]. L-threonine reversible transport via proton symport, no gene assigned.
- Phosphoenolpyruvate [cytosol] + Trehalose [extracellular space] -> Pyruvate [cytosol] + alpha,alpha-Trehalose 6-phosphate [cytosol]. trehalose transport via PEP:Pyr PTS (EC 2.7.1.69), encoded by unknown gene and ERR2230156.contigs.RAST.CDS.1945 and unknown gene and ERR2230156.contigs.RAST.CDS.1944.
- H+ [extracellular space] + L-tryptophan [extracellular space] <-> H+ [cytosol] + L-tryptophan [cytosol]. L-tryptophan reversible transport via proton symport, encoded by ERR2230156.contigs.RAST.CDS.453.
- H+ [extracellular space] + uracil [extracellular space] -> H+ [cytosol] + uracil [cytosol]. uracil transport in via proton symport, encoded by ERR2230156.contigs.RAST.CDS.1243.
- ATP [cytosol] + H2O [cytosol] + L-valine [extracellular space] -> ADP [cytosol] + H+ [cytosol] + phosphate [cytosol] + L-valine [cytosol]. L-valine transport via ABC system, encoded by ERR2230156.contigs.RAST.CDS.1375 or (ERR2230156.contigs.RAST.CDS.1379 or ERR2230156.contigs.RAST.CDS.1380) or ERR2230156.contigs.RAST.CDS.1377 or ERR2230156.contigs.RAST.CDS.1376 or ERR2230156.contigs.RAST.CDS.1378.
- H+ [extracellular space] + L-valine [extracellular space] <-> H+ [cytosol] + L-valine [cytosol]. L-valine reversible transport via proton symport, encoded by ERR2230156.contigs.RAST.CDS.828.
- H+ [extracellular space] + Xanthine [extracellular space] -> H+ [cytosol] + Xanthine [cytosol]. xanthine transport in via proton symport, encoded by ERR2230156.contigs.RAST.CDS.550.
- L-arginine [extracellular space] + Ornithine [cytosol] <-> L-arginine [cytosol] + Ornithine [extracellular space]. Y+Lat2 Utilized Transport, encoded by ERR2230156.contigs.RAST.CDS.206 or ERR2230156.contigs.RAST.CDS.423 or ERR2230156.contigs.RAST.CDS.970 or ERR2230156.contigs.RAST.CDS.429.
- Chloride [extracellular space] <-> Chloride [cytosol]. Major Facilitator(MFS) TCDB:2.A.1.14.6, encoded by ERR2230156.contigs.RAST.CDS.1174 or ERR2230156.contigs.RAST.CDS.814 or ERR2230156.contigs.RAST.CDS.1283.
- ATP [cytosol] + Cu2+ [extracellular space] + H2O [cytosol] -> ADP [cytosol] + Cu2+ [cytosol] + H+ [cytosol] + phosphate [cytosol]. Copper transport via ABC system (EC 3.6.3.4), encoded by ERR2230156.contigs.RAST.CDS.183 or ERR2230156.contigs.RAST.CDS.1031 or ERR2230156.contigs.RAST.CDS.898.
- ATP [cytosol] + Cu2+ [cytosol] + H2O [cytosol] -> ADP [cytosol] + Cu2+ [extracellular space] + H+ [cytosol] + phosphate [cytosol]. Copper export via ATPase (EC 3.6.3, 3.6.3.4), encoded by ERR2230156.contigs.RAST.CDS.183 or ERR2230156.contigs.RAST.CDS.1031 or ERR2230156.contigs.RAST.CDS.898.